MapMan bin: Cell wall organisation > hemicellulose > xylan > biosynthesis
Species: Ananas comosus
Database: MapMan bin assignment (PLAZA 5.0)
Identifier: 21.2.2.1
Parent bin: Cell wall organisation > hemicellulose > xylan
Child terms with annotated genes: Cell wall organisation > hemicellulose > xylan > biosynthesis > galacturonosyltransferase (8); Cell wall organisation > hemicellulose > xylan > biosynthesis > glucuronosyltransferase activities (8); Cell wall organisation > hemicellulose > xylan > biosynthesis > xylosyltransferase activities (12); Cell wall organisation > hemicellulose > xylan > biosynthesis > xylan alpha-1,3-arabinosyltransferase (1)

Cell wall organisation > hemicellulose > xylan > biosynthesis > galacturonosyltransferase (8):
- Aco001820
- Aco002511
- LOC109708247 (probable galacturonosyltransferase-like 3)
- LOC109708665 (probable galacturonosyltransferase-like 4)
- LOC109711549 (probable galacturonosyltransferase-like 6)
- LOC109714935 (probable galacturonosyltransferase-like 1)
- LOC109719914 (probable galacturonosyltransferase-like 4)
- LOC109726136 (probable galacturonosyltransferase-like 9)

Cell wall organisation > hemicellulose > xylan > biosynthesis > glucuronosyltransferase activities (8):
- Aco004010
- Aco011772
- Aco019346
- Aco027717
- LOC109716265 (UDP-glucuronate:xylan alpha-glucuronosyltransferase 1-like)
- LOC109718874 (UDP-glucuronate:xylan alpha-glucuronosyltransferase 2-like)
- LOC109721492 (UDP-glucuronate:xylan alpha-glucuronosyltransferase 2-like)
- LOC109726152 (UDP-glucuronate:xylan alpha-glucuronosyltransferase 1)

Cell wall organisation > hemicellulose > xylan > biosynthesis > xylosyltransferase activities (12):
- Aco006680
- Aco011476
- Aco012680
- Aco014086
- Aco020527
- Aco021302
- Aco021833
- Aco030383
- LOC109709022 (probable beta-1,4-xylosyltransferase IRX9)
- LOC109722327 (probable glucuronosyltransferase Os01g0675500)
- LOC109724186 (probable glucuronosyltransferase Os05g0123100)
- LOC109726552 (probable beta-1,4-xylosyltransferase IRX10)

Cell wall organisation > hemicellulose > xylan > biosynthesis > xylan alpha-1,3-arabinosyltransferase (1):
- Aco012681
